Organism: Mus musculus (translated from human by orthology)
Evidence: text mining, prediction, high-throughput screens or automatic expansion of pathway diagrams; not curated as such by hand

Text-mined or predicted regulation:
- Transcription factors without a cited paper, each regulates transcription of [this gene product]: Ctcf, Egr1, Ets1, Sox2, Stat1, Tfap2c [PAZAR, DoRothEA confidence D]; Gabpa [ENCODE-proximal]

Target: Znrd2
Identifier: P56873
Protein name: Ubiquitin ligase substrate adapter ZNRD2